Glycerophospholipid metabolism in Pannonibacter phragmitetus

Class: Membrane lipid metabolism. Proteins placed by automatic annotation (unreviewed entries).

Member: glycerol-3-phosphate dehydrogenase [NAD(P)(+)] (EC 1.1.1.94); glycerol-3-phosphate dehydrogenase (NAD(+)) (EC 1.1.1.8). Genes: gpsA (APZ00_07945, A0A0U3PDP9)
  sn-glycerol 3-phosphate + NAD(+) = dihydroxyacetone phosphate + NADH + H(+) [RHEA:11092]
  sn-glycerol 3-phosphate + NADP(+) = dihydroxyacetone phosphate + NADPH + H(+) [RHEA:11096]
